CDP-diacylglycerol biosynthesis in Pheucticus melanocephalus

Class: Phospholipid metabolism. Proteins placed by automatic annotation (unreviewed entries).

Sub-pathway: CDP-diacylglycerol from sn-glycerol 3-phosphate
Step 3 of 3: phosphatidate cytidylyltransferase (EC 2.7.7.41). Genes: Cds1 (PHEMEL_R06064, A0A7K7DIN0)
  a 1,2-diacyl-sn-glycero-3-phosphate + CTP + H(+) = a CDP-1,2-diacyl-sn-glycerol + diphosphate [RHEA:16229]
  1-octadecanoyl-2-(5Z,8Z,11Z,14Z-eicosatetraenoyl)-sn-glycero-3-phosphate + CTP + H(+) = 1-octadecanoyl-2-(5Z,8Z,11Z,14Z-eicosatetraenoyl)-sn-glycero-3-cytidine-5'-diphosphate + diphosphate [RHEA:45648]
  1,2-di-(9Z-octadecenoyl)-sn-glycero-3-phosphate + CTP + H(+) = 1,2-di-(9Z-octadecenoyl)-sn-glycero-3-cytidine-5'-diphosphate + diphosphate [RHEA:45676]
  1,2-di-(5Z,8Z,11Z,14Z)-eicosatetraenoyl-sn-glycero-3-phosphate + CTP + H(+) = 1,2-di-(5Z,8Z,11Z,14Z-eicosatetraenoyl)-sn-glycero-3-cytidine-5'-diphosphate + diphosphate [RHEA:45656]
  1,2-di-(9Z,12Z-octadecadienoyl)-sn-glycero-3-phosphate + CTP + H(+) = 1,2-di-(9Z,12Z-octadecadienoyl)-sn-glycero-3-cytidine-5'-diphosphate + diphosphate [RHEA:45672]
  1-octadecanoyl-2-(4Z,7Z,10Z,13Z,16Z,19Z-docosahexaenoyl)-sn-glycero-3-phosphate + CTP + H(+) = 1-octadecanoyl-2-(4Z,7Z,10Z,13Z,16Z,19Z-docosahexaenoyl)-sn-glycero-3-cytidine-5'-diphosphate + diphosphate [RHEA:45668]
  1-octadecanoyl-2-(9Z,12Z-octadecadienoyl)-sn-glycero-3-phosphate + CTP + H(+) = 1-octadecanoyl-2-(9Z,12Z-octadecadienoyl)-sn-glycero-3-cytidine-5'-diphosphate + diphosphate [RHEA:45660]
  1-octadecanoyl-2-(9Z-octadecenoyl)-sn-glycero-3-phosphate + CTP + H(+) = 1-octadecanoyl-2-(9Z-octadecenoyl)-sn-glycero-3-cytidine-5'-diphosphate + diphosphate [RHEA:45664]
  1-hexadecanoyl-2-(5Z,8Z,11Z,14Z-eicosatetraenoyl)-sn-glycero-3-phosphate + CTP + H(+) = 1-hexadecanoyl-2-(5Z,8Z,11Z,14Z-eicosatetraenoyl)-sn-glycero-3-cytidine-5'-diphosphate + diphosphate [RHEA:45652]

Not placed at a step:
Other members. Genes: Tamm41 (PHEMEL_R13842, A0A7K7D658), Cds2 (PHEMEL_R01419, A0A7K7DST8)
